acetaldehyde biosynthesis II

Organism: Kalanchoe fedtschenkoi
Source: KfedtschenkoiCyc enzyme list, placed on PMN pathways by enzyme name (computationally predicted pathway/genome database)

Reaction steps:
1. H+ + pyruvate => acetaldehyde + CO2 (EC 4.1.1.1; RXN-6161)
   enzyme: pyruvate decarboxylase, encoded by Kaladp0067s0074

Genes (1): Kaladp0067s0074

Identifier: PWY-6330
Synonyms: PDH-bypass; ligt-dark transition acetaldehyde biosynthesis
Pathway class: Acetaldehyde Biosynthesis; Phytoalexin Biosynthesis
Expected taxonomic range: Viridiplantae
Expected taxonomic range: Viridiplantae
References: PMID 19698964, 16666209, 16665586, 19538397

Summary (from the reference record of this pathway):
Acetaldehyde is one of the products that are released by plants into the atmosphere. This compound is reactive and of immense interest to atmospheric chemists, who are not able to account for large amounts of biogenic acetaldehyde [PMID 19538397]. Two models that explain the biosynthesis of acetaldehyde have been proposed. According to the model depicted here, which is related to light-dark transition, acetaldehyde is produced as a correction for imbalance in the cytosolic and mitochondrial pyruvate concentrations. This pathway premises on the hypothesis that the acetaldehyde is synthesized in the leaf itself by the action of tissue localized pyruvate decarboxylase, which is usually present in the leaf veins and petioles [PMID 19698964]. This pathway is similar to the (pyruvate dehydrogenase) PDH-bypass pathway for acetaldehyde that has been studied in the context of pollen development.
